LPS core biosynthesis in Shewanella fodinae

Class: Bacterial outer membrane biogenesis. Proteins placed by automatic annotation (unreviewed entries).

Member: D-glycero-beta-D-manno-heptose-7-phosphate kinase (EC 2.7.1.167); D-glycero-beta-D-manno-heptose 1-phosphate adenylyltransferase (EC 2.7.7.70). Genes: hldE (EDC91_10397, A0A4R2FKU5)
  D-glycero-beta-D-manno-heptose 7-phosphate + ATP = D-glycero-beta-D-manno-heptose 1,7-bisphosphate + ADP + H(+) [RHEA:27473]
  D-glycero-beta-D-manno-heptose 1-phosphate + ATP + H(+) = ADP-D-glycero-beta-D-manno-heptose + diphosphate [RHEA:27465]
Member: lipid IVA 3-deoxy-D-manno-octulosonic acid transferase (EC 2.4.99.12). Genes: EDC91_105131 (A0A4R2FHG2)
  lipid IVA (E. coli) + CMP-3-deoxy-beta-D-manno-octulosonate = alpha-Kdo-(2->6)-lipid IVA (E. coli) + CMP + H(+) [RHEA:28066]
Member: 3-deoxy-D-manno-octulosonic acid kinase (EC 2.7.1.166). Genes: kdkA (EDC91_105130, A0A4R2FG91)
  an alpha-Kdo-(2->6)-lipid IVA + ATP = a 4-O-phospho-alpha-Kdo-(2->6)-lipid IVA + ADP + H(+) [RHEA:74271]
